Cobalamin transport and metabolism - Aquimarina rhodophyticola
KEGG pathway arho04980
Organism: Aquimarina rhodophyticola (Prokaryotes > Bacteria > Bacteroidota > Aquimarina)
Genes are placed on KEGG's reference pathway by orthology. The organism may not use every step.
Only part of this genome's gene assignments is listed here.
Class: Organismal Systems > Digestive system

[Interactions and regulation (reference wiring, genes placed by orthology)]
- Cobamide coenzyme binds meaB.

[Genes]
- metH (ACE939_10605): 5-methyltetrahydrofolate--homocysteine methyltransferase [K00548; EC 2.1.1.13]
- meaB (ACE939_03640): GTPase [K07588; EC 3.6.5.-]
